Organism: Shimia haliotis. Proteins placed by automatic annotation (unreviewed entries).

Sub-pathway: L-cysteine from L-serine
Step 1 of 2: serine O-acetyltransferase (EC 2.3.1.30). Genes: SAMN04488036_101955 (A0A1I4BEP3)
  L-serine + acetyl-CoA = O-acetyl-L-serine + CoA [RHEA:24560]
Step 2 of 2: cysteine synthase (EC 2.5.1.47). Genes: SAMN04488036_104180 (A0A1I4EE41)
  O-acetyl-L-serine + hydrogen sulfide = L-cysteine + acetate [RHEA:14829]

Pathway: L-cysteine biosynthesis (amino-acid biosynthesis) in Shimia haliotis.
